EMBL GEMs Meiothermus ruber DSM 1279: Membrane Metabolism
Organism: Meiothermus ruber DSM 1279
9 reactions and 1 gene.
The model file names no subsystems; reactions are grouped by the subsystem or pathway that their identifiers have in BiGG, VMH, KEGG or MetaCyc, so a group may be only a fragment of its pathway.

- 3 H+ + (S)-Methylmalonyl-CoA + 2 NADPH + Arachidic acid => CO2 + CoA + H2O + 2 NADP+ + Methyl behenic acid in the cytosol. FASm220, encoded by WP_013012477.1.
- 3 H+ + (S)-Methylmalonyl-CoA + 2 NADPH + Methyl behenic acid => CO2 + CoA + H2O + 2 NADP+ + Dimethyl lignoceric acid in the cytosol. FASm240, encoded by WP_013012477.1.
- 3 H+ + (S)-Methylmalonyl-CoA + 2 NADPH + Dimethyl lignoceric acid => CO2 + CoA + H2O + 2 NADP+ + Tri-methyl hexacosanoate in the cytosol. FASm260, encoded by WP_013012477.1.
- 3 H+ + (S)-Methylmalonyl-CoA + 2 NADPH + Tri-methyl hexacosanoate => CO2 + CoA + H2O + 2 NADP+ + Tetra-methyl octacosanoate in the cytosol. FASm280, encoded by WP_013012477.1.
- 2 H+ + 2 Tetra-methyl octacosanoate + Phthiocerol A => 2 H2O + Phthiocerol dimycocerosate A (Mtb) in the cytosol. PDIMAS, no gene assigned.
- 14 H+ + 2 Malonyl-CoA + 2 (S)-Methylmalonyl-CoA + 10 NADPH + Eicosanoyl-ACP (n-C20:0) => 2 CO2 + 4 CoA + 5 H2O + 10 NADP+ + Phthiocerol precursor bound ACP in the cytosol. PREPTHS, no gene assigned.
- H2O + Phthiocerol precursor bound ACP => Acyl carrier protein + H+ + Phthiocerol precursor in the cytosol. PREPHACPH, no gene assigned.
- H+ + Phthiocerol precursor => CO2 + Phthiodolone in the cytosol. PHTHDLS, no gene assigned.
- S-Adenosyl-L-methionine + NADPH + Phthiodolone => S-Adenosyl-L-homocysteine + NADP+ + Phthiocerol A in the cytosol. PHTHS, no gene assigned.